Glycerophospholipid metabolism in Giesbergeria anulus

Class: Membrane lipid metabolism. Proteins placed by automatic annotation (unreviewed entries).

Member: glycerol-3-phosphate dehydrogenase [NAD(P)(+)] (EC 1.1.1.94); glycerol-3-phosphate dehydrogenase (NAD(+)) (EC 1.1.1.8). Genes: gpsA (SAMN02982919_01214, A0A1H9ITZ9)
  sn-glycerol 3-phosphate + NAD(+) = dihydroxyacetone phosphate + NADH + H(+) [RHEA:11092]
  sn-glycerol 3-phosphate + NADP(+) = dihydroxyacetone phosphate + NADPH + H(+) [RHEA:11096]
